Biotin biosynthesis in Stieleria maiorica

Class: Cofactor biosynthesis. Proteins placed by automatic annotation (unreviewed entries).

Sub-pathway: 7,8-diaminononanoate from 8-amino-7-oxononanoate (SAM route)
Step 1 of 1: adenosylmethionine--8-amino-7-oxononanoate transaminase (EC 2.6.1.62). Genes: bioA (Mal15_40990, A0A5B9MJ81)
  (8S)-8-amino-7-oxononanoate + S-adenosyl-L-methionine = S-adenosyl-4-methylsulfanyl-2-oxobutanoate + (7R,8S)-7,8-diammoniononanoate [RHEA:16861]

Sub-pathway: biotin from 7,8-diaminononanoate
Step 1 of 2: dethiobiotin synthase (EC 6.3.3.3). Genes: bioD1 (Mal15_34050, A0A5B9MDJ1)
  (7R,8S)-7,8-diammoniononanoate + CO2 + ATP = (4R,5S)-dethiobiotin + ADP + phosphate + 3 H(+) [RHEA:15805]
  (7R,8S)-8-amino-7-(carboxyamino)nonanoate + ATP = (4R,5S)-dethiobiotin + ADP + phosphate + H(+) [RHEA:63684]
Step 2 of 2: biotin synthase (EC 2.8.1.6). Genes: bioB (Mal15_41250, A0A5B9MJ60)
  (4R,5S)-dethiobiotin + (sulfur carrier)-SH + 2 reduced [2Fe-2S]-[ferredoxin] + 2 S-adenosyl-L-methionine = (sulfur carrier)-H + biotin + 2 5'-deoxyadenosine + 2 L-methionine + 2 oxidized [2Fe-2S]-[ferredoxin] [RHEA:22060]
